Organism: Paenibacillus xerothermodurans. Proteins placed by automatic annotation (unreviewed entries).

Member: gamma-glutamyltransferase (EC 2.3.2.2); glutathione gamma-glutamate hydrolase (EC 3.4.19.13). Genes: ggt (CBW46_004045, A0A2W1NGG1)
  an N-terminal (5-L-glutamyl)-[peptide] + an alpha-amino acid = 5-L-glutamyl amino acid + an N-terminal L-alpha-aminoacyl-[peptide] [RHEA:23904]
  glutathione + H2O = L-cysteinylglycine + L-glutamate [RHEA:28807]
  an S-substituted glutathione + H2O = an S-substituted L-cysteinylglycine + L-glutamate [RHEA:59468]

Pathway: glutathione metabolism (sulfur metabolism) in Paenibacillus xerothermodurans.
